Folate biosynthesis in Syntrophobotulus glycolicus DSM 8271

Genome GCF_000190635.1 (Clostridia); 7 of 9 orthologous groups present.

- FolE, GTP cyclohydrolase I (COG0302; EC 3.5.4.16): SGLY_RS10280 (WP_013625225.1, 188 aa)
  GTP + H2O = 7,8-dihydroneopterin 3'-triphosphate + formate + H(+)
- NIF3, GTP cyclohydrolase II (COG0327; EC 3.5.4.16): SGLY_RS12035 (WP_013625550.1, 384 aa)
  GTP + H2O = 7,8-dihydroneopterin 3'-triphosphate + formate + H(+)
- PhoA, Alkaline phosphatase (COG1785; EC 3.1.3.1): SGLY_RS01500 (WP_013623519.1, 614 aa)
  a phosphate monoester + H2O = an alcohol + phosphate
- FolB, Dihydroneopterin aldolase (COG1539; EC 4.1.2.25): SGLY_RS18290 (WP_169312036.1, 123 aa)
  7,8-dihydroneopterin = 6-hydroxymethyl-7,8-dihydropterin + glycolaldehyde
- FolK, 7,8-dihydro-6-hydroxymethylpterin-pyrophosphokinase (COG0801; EC 2.7.6.3): SGLY_RS01095 (WP_013623459.1, 156 aa)
  6-hydroxymethyl-7,8-dihydropterin + ATP = (7,8-dihydropterin-6-yl)methyl diphosphate + AMP + H(+)
- FolC, Folylpolyglutamate synthase/Dihydrofolate synthase (COG0285; EC 6.3.2.12;EC 6.3.2.17): SGLY_RS12450 (WP_013625629.1, 445 aa)
  7,8-dihydropteroate + L-glutamate + ATP = 7,8-dihydrofolate + ADP + phosphate + H(+); (6S)-5,6,7,8-tetrahydrofolyl-(gamma-L-Glu)(n) + L-glutamate + ATP = (6S)-5,6,7,8-tetrahydrofolyl-(gamma-L-Glu)(n+1) + ADP + phosphate + H(+)
- FolA, Dihydrofolate reductase (COG0262; EC 1.5.1.3): SGLY_RS01620 (WP_013623543.1, 169 aa)
  (6S)-5,6,7,8-tetrahydrofolate + NADP(+) = 7,8-dihydrofolate + NADPH + H(+)
Not found in this genome: FolE2 (COG1469), FolP (COG0294)
